Organism: Zea mays
Source: MapMan bin assignment (MapMan store resource 537)

Genes assigned to this bin (1):
- LOC100280382 (uncharacterized LOC100280382)

MapMan bin: RNA processing > RNA homeostasis > NGD No-Go Decay > Ribosome-associated Quality Control (RQC) complex > component RQC1
Identifier: 16.4.7.2.2
Parent bin: RNA processing > RNA homeostasis > NGD No-Go Decay > Ribosome-associated Quality Control (RQC) complex
